Organism: Panicum hallii
Source: MapMan bin assignment (PLAZA 5.0)

Genes assigned to this bin (1):
- Pahal.4G067400

MapMan bin: Protein biosynthesis > organelle machinery > plastidial ribosome > large ribosomal subunit proteome > component psRPL35
Identifier: 17.7.2.1.30
Parent bin: Protein biosynthesis > organelle machinery > plastidial ribosome > large ribosomal subunit proteome
